(R)-pantothenate biosynthesis in Clostridium luticellarii

Class: Cofactor biosynthesis. Proteins placed by automatic annotation (unreviewed entries).

Sub-pathway: (R)-pantoate from 3-methyl-2-oxobutanoate
Step 2 of 2: 2-dehydropantoate 2-reductase (EC 1.1.1.169). Genes: panE (CLLU_16020, A0A2T0BNH2)
  (R)-pantoate + NADP(+) = 2-dehydropantoate + NADPH + H(+) [RHEA:16233]

Sub-pathway: beta-alanine from L-aspartate
Step 1 of 1: aspartate 1-decarboxylase (EC 4.1.1.11). Genes: panD (CLLU_24700, A0A2T0BJZ5)
  L-aspartate + H(+) = beta-alanine + CO2 [RHEA:19497]

Sub-pathway: (R)-pantothenate from (R)-pantoate and beta-alanine
Step 1 of 1: pantoate--beta-alanine ligase (AMP-forming) (EC 6.3.2.1). Genes: panC (CLLU_24710, A0A2T0BK07)
  (R)-pantoate + beta-alanine + ATP = (R)-pantothenate + AMP + diphosphate + H(+) [RHEA:10912]
